# Lysine degradation - Tsuneonella flava
KEGG pathway tfv00310
Organism: Tsuneonella flava (Prokaryotes > Bacteria > Alphaproteobacteria > Tsuneonella)
The steps and any description are KEGG's general ones. This genome's genes are matched to them by orthology.
Class: Metabolism > Amino acid metabolism

Reactions
- 5-Oxopentanoate <=> Glutarate. 5-Oxopentanoate + NAD+ + H2O <=> Glutarate + NADH + H+ (R02401, EC 1.2.1.20). Catalysed by succinate-semialdehyde dehydrogenase / glutarate-semialdehyde dehydrogenase: IDJ81_01310, IDJ81_01550.
- Glutarate => Glutaryl-CoA. Glutarate + Succinyl-CoA <=> Glutaryl-CoA + Succinate (R13035, EC 2.8.3.-). Catalysed by glutaryl-CoA transferase: IDJ81_07045.
- Glutaryl-CoA => Crotonoyl-CoA. Glutaryl-CoA + Electron-transferring flavoprotein <=> Crotonoyl-CoA + Reduced electron-transferring flavoprotein + CO2 (R02488, EC 1.3.8.6). Catalysed by glutaryl-CoA dehydrogenase: IDJ81_05580.
- Crotonoyl-CoA => (S)-3-Hydroxybutanoyl-CoA. (S)-3-Hydroxybutanoyl-CoA <=> Crotonoyl-CoA + H2O (R03026, EC 4.2.1.17). Catalysed by enoyl-CoA hydratase: IDJ81_12875.
- Acetoacetyl-CoA => Acetyl-CoA. 2 Acetyl-CoA <=> CoA + Acetoacetyl-CoA (R00238, EC 2.3.1.9). Catalysed by acetyl-CoA C-acetyltransferase: IDJ81_00200, IDJ81_01930, IDJ81_04360, IDJ81_04400, IDJ81_04430, IDJ81_11365, IDJ81_14595, IDJ81_14605.
- L-Lysine <=> D-Lysine (R00460, EC 5.1.1.10). Catalysed by amino-acid racemase: IDJ81_09345.
- [Dihydrolipoyllysine-residue succinyltransferase] S-glutaryldihydrolipoyllysine => Glutaryl-CoA. Glutaryl-CoA + Enzyme N6-(dihydrolipoyl)lysine <=> CoA + [Dihydrolipoyllysine-residue succinyltransferase] S-glutaryldihydrolipoyllysine (R02571, EC 2.3.1.61). Catalysed by 2-oxoglutarate dehydrogenase E2 component (dihydrolipoamide succinyltransferase): odhB (IDJ81_13145).
- Enzyme N6-(dihydrolipoyl)lysine => Enzyme N6-(lipoyl)lysine. Enzyme N6-(dihydrolipoyl)lysine + NAD+ <=> Enzyme N6-(lipoyl)lysine + NADH + H+ (R07618, EC 1.8.1.4). Catalysed by dihydrolipoyl dehydrogenase: lpdA (IDJ81_11980), lpdA (IDJ81_13150).
